# Fc gamma R-mediated phagocytosis - Piliocolobus tephrosceles (Ugandan red Colobus)
KEGG pathway pteh04666
Organism: Piliocolobus tephrosceles (Ugandan red Colobus) (Eukaryotes > Animals > Mammals > Primates)
Derived from the reference map by orthology, which does not show that the pathway is active here.
Class: Organismal Systems > Immune system

Interactions and regulation (reference wiring, genes placed by orthology):
- Key: -> activation, -| inhibition, => induced expression, =| repressed expression, --- binding, -+- dissociation, ..> indirect effect, -/- lost interaction, ... state change.
- PTPRC -> HCK/LYN (dephosphorylation)
- HCK/LYN -> FCGR1A; FCGR2A; 111525035 [FCGR3]; GAB2 (phosphorylation)
- GAB2 --- PIK3CA group (PIK3CA, PIK3CB, PIK3CD, PIK3R1, PIK3R3, PIK3R2)
- PIK3CA group -> PLCG1/PLCG2 (binding/association)
- PIK3CA group -> the complex of DNM2 + BIN1/AMPH (indirect effect)
- PIK3CA group -> Phosphatidylinositol-3,4,5-trisphosphate
- Phosphatidylinositol-3,4,5-trisphosphate --- PLCG1/PLCG2
- Phosphatidylinositol-3,4,5-trisphosphate -> PLD2/PLD1; AKT1/AKT3/AKT2
- Phosphatidylinositol-3,4,5-trisphosphate -> MYO10 (indirect effect)
- AKT1/AKT3/AKT2 -> RPS6KB2
- PLCG1/PLCG2 -> D-myo-Inositol 1,4,5-trisphosphate; Diacylglycerol
- Diacylglycerol -> PRKCD/PRKCE
- PRKCD/PRKCE -| MARCKS/MARCKSL1 (phosphorylation)
- PRKCD/PRKCE -> RAF1; PLA2G6
- RAF1 -> MAP2K1 (phosphorylation)
- MAP2K1 -> MAPK3/MAPK1 (phosphorylation)
- MAPK3/MAPK1 -> PLA2G4C group (PLA2G4C, PLA2G4E, PLA2G4B, PLA2G4D, PLA2G4A, 111534477 [PLA2G4], 113224231 [PLA2G4])
- PLA2G4C group -> Arachidonate
- PLA2G6 -> Arachidonate
- PLD2/PLD1 -> SPHK2/SPHK1
- PLD2/PLD1 -> Phosphatidate
- Phosphatidate -> PIP5K1C/PIP5K1B/PIP5K1A; PLPP3 group (PLPP3, PLPP2, PLPP1, 111533512 [PLPP1_2_3])
- PLPP3 group -> Diacylglycerol
- PIP5K1C/PIP5K1B/PIP5K1A -> 1-Phosphatidyl-D-myo-inositol 4,5-bisphosphate
- 1-Phosphatidyl-D-myo-inositol 4,5-bisphosphate --- GSN/SCIN (indirect effect)
- 1-Phosphatidyl-D-myo-inositol 4,5-bisphosphate -> WAS
- WAS -> ACTR2 group (ACTR2, ACTR3, ACTR3B, ARPC5, ARPC5L, ARPC4, ARPC3, ARPC1B, ARPC1A, ARPC2, 111546914 [ARPC3])
- SPHK2/SPHK1 -> Sphingosine 1-phosphate
- 111525035 [FCGR3] --- SYK
- 111525035 [FCGR3] --- CRK/CRKL (indirect effect)
- SYK -> PIK3CA group; PLCG1/PLCG2 (phosphorylation)
- SYK -> PLD2/PLD1; ARF6; VAV1/VAV2/VAV3 (indirect effect)
- ARF6 -> PLD2/PLD1; PIP5K1C/PIP5K1B/PIP5K1A
- VAV1/VAV2/VAV3 -> RAC1/RAC2
- VAV1/VAV2/VAV3 -> CDC42 (indirect effect)
- CDC42 -> the complex of WAS + VASP
- RAC1/RAC2 -> PIP5K1C/PIP5K1B/PIP5K1A; PAK1
- RAC1/RAC2 -> WASF1/WASF2/WASF3; ARF6 (indirect effect)
- WASF1/WASF2/WASF3 -> ACTR2 group
- PAK1 -> LIMK1/LIMK2 (phosphorylation)
- LIMK1/LIMK2 -| CFL1/CFL2/113224772 [CFL] (phosphorylation)
- CRK/CRKL -> DOCK1 (binding/association)
- DOCK1 -> RAC1/RAC2
- FCGR2A --- SYK
- FCGR2A --- CRK/CRKL (indirect effect)
- FCGR1A --- SYK
- FCGR1A --- CRK/CRKL (indirect effect)
- FCGR2B --- INPP5D/INPPL1
- LAT --- PIK3CA group
- Calcium cation -> PRKCA/PRKCB/PRKCG; GSN/SCIN
- PRKCA/PRKCB/PRKCG -> PLA2G6; NCF1
- ASAP2/ASAP3/ASAP1 -> ARF6

Genes:
- PIP5K1C (111520668): phosphatidylinositol 4-phosphate 5-kinase type-1 gamma isoform X1 [K00889; EC 2.7.1.68]
- PIP5K1B (111543331): phosphatidylinositol 4-phosphate 5-kinase type-1 beta [K00889; EC 2.7.1.68]
- PIP5K1A (111543644): phosphatidylinositol 4-phosphate 5-kinase type-1 alpha isoform X1 [K00889; EC 2.7.1.68]
- PIK3CA (111521403): phosphatidylinositol 4,5-bisphosphate 3-kinase catalytic subunit alpha isoform [K00922; EC 2.7.1.153]
- PIK3CB (111523340): phosphatidylinositol 4,5-bisphosphate 3-kinase catalytic subunit beta isoform [K00922; EC 2.7.1.153]
- PIK3CD (111544647): phosphatidylinositol 4,5-bisphosphate 3-kinase catalytic subunit delta isoform isoform X1 [K00922; EC 2.7.1.153]
- PLPP3 (111523286): phospholipid phosphatase 3 [K01080; EC 3.1.3.4, 3.1.3.113, 3.1.3.114, 3.1.3.115]
- PLPP2 (111528880): phospholipid phosphatase 2 isoform X1 [K01080; EC 3.1.3.4, 3.1.3.113, 3.1.3.114, 3.1.3.115]
- 111533512: phospholipid phosphatase 2-like [K01080; EC 3.1.3.4, 3.1.3.113, 3.1.3.114, 3.1.3.115]
- PLPP1 (111541632): phospholipid phosphatase 1 isoform X1 [K01080; EC 3.1.3.4, 3.1.3.113, 3.1.3.114, 3.1.3.115]
- PLD2 (111521351): phospholipase D2 [K01115; EC 3.1.4.4]
- PLD1 (111543478): phospholipase D1 isoform X1 [K01115; EC 3.1.4.4]
- PLCG1 (111553217): 1-phosphatidylinositol 4,5-bisphosphate phosphodiesterase gamma-1 isoform X1 [K01116; EC 3.1.4.11]
- PIK3R1 (111539891): phosphatidylinositol 3-kinase regulatory subunit alpha isoform X1 [K02649]
- PIK3R3 (111548774): phosphatidylinositol 3-kinase regulatory subunit gamma [K02649]
- PIK3R2 (111554247): phosphatidylinositol 3-kinase regulatory subunit beta [K02649]
- PRKCA (111542503): protein kinase C alpha type isoform X1 [K02677; EC 2.7.11.13]
- INPP5D (111523767): phosphatidylinositol 3,4,5-trisphosphate 5-phosphatase 1 [K03084; EC 3.1.3.86]
- RAF1 (111546904): RAF proto-oncogene serine/threonine-protein kinase isoform X1 [K04366; EC 2.7.11.1]
- MAP2K1 (111548354): dual specificity mitogen-activated protein kinase kinase 1 [K04368; EC 2.7.12.2]
- MAPK3 (111525729): mitogen-activated protein kinase 3 isoform X1 [K04371; EC 2.7.11.24]
- MAPK1 (111530673): mitogen-activated protein kinase 1 [K04371; EC 2.7.11.24]
- RAC1 (111530500): ras-related C3 botulinum toxin substrate 1 [K04392]
- CDC42 (111547718): cell division control protein 42 homolog [K04393]
- PAK1 (111540806): serine/threonine-protein kinase PAK 1 isoform X1 [K04409; EC 2.7.11.1]
- CRK (111530638): adapter molecule crk isoform X1 [K04438]
- CRKL (111530661): crk-like protein [K04438]
- AKT1 (111538340): RAC-alpha serine/threonine-protein kinase [K04456; EC 2.7.11.1]
- AKT3 (111545216): RAC-gamma serine/threonine-protein kinase isoform X1 [K04456; EC 2.7.11.1]
- AKT2 (111554120): RAC-beta serine/threonine-protein kinase isoform X1 [K04456; EC 2.7.11.1]
- RPS6KB2 (111522215): ribosomal protein S6 kinase beta-2 isoform X2 [K04688; EC 2.7.11.1]
- SPHK2 (111520066): sphingosine kinase 2 isoform X1 [K04718; EC 2.7.1.91]
- SPHK1 (111542386): sphingosine kinase 1 isoform X1 [K04718; EC 2.7.1.91]
- VAV1 (111522605): proto-oncogene vav [K05730]
- VAV2 (111523994): guanine nucleotide exchange factor VAV2 isoform X1 [K05730]
- VAV3 (111530126): guanine nucleotide exchange factor VAV3 isoform X1 [K05730]
- LIMK1 (111547044): LIM domain kinase 1 isoform X1 [K05743; EC 2.7.11.1]
- LIMK2 (111521834): LIM domain kinase 2 isoform X1 [K05744; EC 2.7.11.1]
- WAS (111535699): wiskott-Aldrich syndrome protein [K05747]
- WASF2 (111547628): WAS protein family, member 2 [K05748]
- WASF1 (111538566): WAS protein family, member 1 [K05753]
- ARPC5 (111536945): actin related protein 2/3 complex, subunit 5 [K05754]
- ARPC5L (111545938): actin related protein 2/3 complex, subunit 5 [K05754]
- ARPC4 (111546953): actin related protein 2/3 complex, subunit 4 [K05755]
- ARPC3 (111536156): actin related protein 2/3 complex, subunit 3 [K05756]
- 111546914: actin related protein 2/3 complex, subunit 3 [K05756]
- ARPC1B (111526361): actin related protein 2/3 complex, subunit 1A/1B [K05757]
- ARPC1A (111526362): actin related protein 2/3 complex, subunit 1A/1B [K05757]
- ARPC2 (111548403): actin related protein 2/3 complex, subunit 2 [K05758]
- CFL1 (111522343): cofilin-1 isoform X1 [K05765]
- CFL2 (111552905): cofilin-2 isoform X1 [K05765]
- 113224772: cofilin-1 [K05765]
- GSN (111550325): gelsolin isoform X1 [K05768]
- SCIN (111551642): adseverin [K05768]
- LYN (111524867): tyrosine-protein kinase Lyn isoform X1 [K05854; EC 2.7.10.2]
- SYK (111528531): tyrosine-protein kinase SYK isoform X1 [K05855; EC 2.7.10.2]
- PLCG2 (111552578): 1-phosphatidylinositol 4,5-bisphosphate phosphodiesterase gamma-2 isoform X1 [K05859; EC 3.1.4.11]
- PRKCD (111524359): protein kinase C delta type [K06068; EC 2.7.11.13]
- WASF3 (111525011): WAS protein family, member 3 [K06083]
- VASP (111519981): vasodilator-stimulated phosphoprotein isoform X1 [K06274]
- 111525035: LOW QUALITY PROTEIN: low affinity immunoglobulin gamma Fc region receptor III-like [K06463]
- FCGR2A (111525036): low affinity immunoglobulin gamma Fc region receptor II-a isoform X1 [K06472]
- PTPRC (111550977): receptor-type tyrosine-protein phosphatase C isoform X1 [K06478; EC 3.1.3.48]
- FCGR1A (111543589): high affinity immunoglobulin gamma Fc receptor I isoform X1 [K06498]
- LAT (111526927): linker for activation of T cells family member 1 [K07362]
- RAC2 (111549042): ras-related C3 botulinum toxin substrate 2 [K07860]
- ARF6 (111549441): ADP-ribosylation factor 6 [K07941]
- NCF1 (111547038): neutrophil cytosol factor 1 isoform X1 [K08011]
- GAB2 (111540793): GRB2-associated-binding protein 2 [K08091]
- HCK (111548133): tyrosine-protein kinase HCK [K08893; EC 2.7.10.2]
- ASAP2 (111531703): Arf-GAP with SH3 domain, ANK repeat and PH domain-containing protein [K12488]
- ASAP3 (111547704): Arf-GAP with SH3 domain, ANK repeat and PH domain-containing protein [K12488]
- ASAP1 (111550397): Arf-GAP with SH3 domain, ANK repeat and PH domain-containing protein [K12488]
- MYO10 (111546785): myosin X [K12559]
- FCGR2B (111533804): low affinity immunoglobulin gamma Fc region receptor II-b isoform X2 [K12560]
- MARCKS (111547315): myristoylated alanine-rich C-kinase substrate [K12561]
- BIN1 (111551596): amphiphysin [K12562]
- AMPH (111552292): amphiphysin [K12562]
- MARCKSL1 (111547560): MARCKS-related protein [K13536]
- DOCK1 (111550784): dedicator of cytokinesis protein 1 isoform X1 [K13708]
- INPPL1 (111540891): phosphatidylinositol 3,4,5-trisphosphate 5-phosphatase 2 isoform X1 [K15909; EC 3.1.3.86]
- PLA2G4C (111520161): cytosolic phospholipase A2 gamma [K16342; EC 3.1.1.4]
- PLA2G4E (111531132): cytosolic phospholipase A2 epsilon [K16342; EC 3.1.1.4]
- PLA2G4B (111531141): cytosolic phospholipase A2 beta [K16342; EC 3.1.1.4]
- PLA2G4D (111531158): cytosolic phospholipase A2 delta [K16342; EC 3.1.1.4]
- 111534477: cytosolic phospholipase A2 zeta [K16342; EC 3.1.1.4]
- PLA2G4A (111536920): cytosolic phospholipase A2 isoform X1 [K16342; EC 3.1.1.4]
- 113224231: cytosolic phospholipase A2 zeta [K16342; EC 3.1.1.4]
- PLA2G6 (111549021): 85\/88 kDa calcium-independent phospholipase A2 isoform X1 [K16343; EC 3.1.1.4]
- ACTR2 (111550595): actin-related protein 2 [K17260]
- PRKCE (111550425): protein kinase C epsilon type [K18050; EC 2.7.11.13]
- ACTR3 (111528995): actin-related protein 3 [K18584]
- ACTR3B (111551477): actin-related protein 3B [K18584]
- PRKCB (111524197): protein kinase C beta type isoform X1 [K19662; EC 2.7.11.13]
- PRKCG (111530493): protein kinase C gamma type isoform X1 [K19663; EC 2.7.11.13]
- DNM2 (111527739): dynamin-2 isoform X1 [K23484; EC 3.6.5.5]
